Arginine and proline metabolism in Shewanella algae MARS 14
Subsystem of EMBL GEMs Shewanella algae MARS 14, a genome-scale metabolic model of Shewanella algae MARS 14. It holds 34 reactions and 37 genes.
The model file names no subsystems; reactions are grouped by the subsystem or pathway that their identifiers have in BiGG, VMH, KEGG or MetaCyc, so a group may be only a fragment of its pathway.

1. 4-aminobutyrate transaminase, EC 2.6.1.19
   4-Aminobutanoate + 2-Oxoglutarate → L-Glutamate + Succinic semialdehyde  (cytosol)
   Genes: WP_044733907.1

2. N-acetylglutamate synthase, EC 2.3.1.1
   Acetyl-CoA + L-Glutamate → N-Acetyl-L-glutamate + CoA + H+  (cytosol)
   Genes: argA

3. Acetylglutamate kinase, EC 2.7.2.8
   N-Acetyl-L-glutamate + ATP → N-Acetyl-L-glutamyl 5-phosphate + ADP  (cytosol)
   Genes: WP_044733476.1

4. N-acetyl-g-glutamyl-phosphate reductase, EC 1.2.1.38
   N-Acetyl-L-glutamate 5-semialdehyde + NADP+ + Phosphate ⇌ N-Acetyl-L-glutamyl 5-phosphate + H+ + NADPH  (cytosol)
   Genes: WP_044733475.1

5. Acetylornithine transaminase, EC 2.6.1.11
   N2-Acetyl-L-ornithine + 2-Oxoglutarate ⇌ N-Acetyl-L-glutamate 5-semialdehyde + L-Glutamate  (cytosol)
   Genes: E1N14_RS03285

6. N-acetylornithine deacetylase
   N-Acetyl-L-glutamate 5-semialdehyde + H2O → Acetate + L-Glutamate 5-semialdehyde  (cytosol)
   Genes: WP_044733474.1

7. L-glutamate 5-semialdehyde dehydratase (spontaneous)
   L-Glutamate 5-semialdehyde → 1-Pyrroline-5-carboxylate + H+ + H2O  (cytosol)
   Genes: none (spontaneous)

8. 1-pyrroline-5-carboxylate dehydrogenase, EC 1.5.1.12
   1-Pyrroline-5-carboxylate + 2 H2O + NAD+ → L-Glutamate + H+ + NADH  (cytosol)
   Genes: WP_044733740.1

9. Glutamate 5-kinase, EC 2.7.2.11
   ATP + L-Glutamate → ADP + L-Glutamate 5-phosphate  (cytosol)
   Genes: proB or proB

10. Glutamate-5-semialdehyde dehydrogenase, EC 1.2.1.41
   L-Glutamate 5-phosphate + H+ + NADPH → L-Glutamate 5-semialdehyde + NADP+ + Phosphate  (cytosol)
   Genes: WP_044733610.1 or WP_044733913.1

11. Pyrroline-5-carboxylate reductase, EC 1.5.1.2
   1-Pyrroline-5-carboxylate + 2 H+ + NADPH → NADP+ + L-Proline  (cytosol)
   Genes: WP_044733986.1

12. Proline dehydrogenase, EC 1.5.99.8
   FAD + L-Proline → 1-Pyrroline-5-carboxylate + FADH2 + H+  (cytosol)
   Genes: WP_044733740.1

13. Succinate-semialdehyde dehydrogenase (NAD), EC 1.2.1.24
   H2O + NAD+ + Succinic semialdehyde → 2 H+ + NADH + Succinate  (cytosol)
   Genes: gabD or WP_044734029.1

14. Succinate-semialdehyde dehydrogenase (NADP), EC 1.2.1.79
   H2O + NADP+ + Succinic semialdehyde → 2 H+ + NADPH + Succinate  (cytosol)
   Genes: gabD or WP_044734029.1 or WP_044734700.1

15. Acetylornithine deacetylase, EC 3.5.1.16
   N2-Acetyl-L-ornithine + H2O → Acetate + Ornithine  (cytosol)
   Genes: WP_044733474.1

16. Ornithine carbamoyltransferase, EC 2.1.3.3
   Carbamoyl phosphate + Ornithine ⇌ L-Citrulline + H+ + Phosphate  (cytosol)
   Genes: WP_039036118.1

17. Argininosuccinate synthase, EC 6.3.4.5
   L-Aspartate + ATP + L-Citrulline → AMP + N(omega)-(L-Arginino)succinate + H+ + Diphosphate  (cytosol)
   Genes: WP_025889296.1 or WP_044733553.1

18. Argininosuccinate lyase, EC 4.3.2.1
   N(omega)-(L-Arginino)succinate ⇌ L-Arginine + Fumarate  (cytosol)
   Genes: WP_044733553.1

19. Arginine decarboxylase, EC 4.1.1.19
   L-Arginine + H+ → Agmatine + CO2  (cytosol)
   Genes: speA

20. Agmatinase, EC 3.5.3.11
   Agmatine + H2O → Putrescine + Urea  (cytosol)
   Genes: speB

21. Putrescine Transaminase, EC 2.6.1.82
   2-Oxoglutarate + Putrescine → 4-Aminobutanal + L-Glutamate  (cytosol)

22. Spermidine synthase, EC 2.5.1.16
   S-Adenosylmethioninamine + Putrescine → 5-Methylthioadenosine + H+ + Spermidine  (cytosol)
   Genes: WP_028780529.1 or WP_044734377.1

23. Methylthioadenosine nucleosidase, EC 3.2.2.9
   5-Methylthioadenosine + H2O → 5-Methylthio-D-ribose + Adenine  (cytosol)
   Genes: E1N14_RS15960

24. Arginine succinyltransferase, EC 2.3.1.109
   L-Arginine + Succinyl-CoA → CoA + H+ + N2-Succinyl-L-arginine  (cytosol)
   Genes: WP_039035546.1

25. Succinylarginine dihydrolase, EC 3.5.3.23
   2 H+ + 2 H2O + N2-Succinyl-L-arginine → CO2 + 2 Ammonium + N2-Succinyl-L-ornithine  (cytosol)
   Genes: E1N14_RS03285 or WP_044734782.1

26. Succinylornithine transaminase, EC 2.6.1.81
   2-Oxoglutarate + N2-Succinyl-L-ornithine → L-Glutamate + N2-Succinyl-L-glutamate 5-semialdehyde  (cytosol)
   Genes: E1N14_RS03285

27. Succinylglutamic semialdehyde dehydrogenase, EC 1.2.1.71
   H2O + NAD+ + N2-Succinyl-L-glutamate 5-semialdehyde → 2 H+ + NADH + N2-Succinyl-L-glutamate  (cytosol)
   Genes: WP_044733670.1

28. Succinylglutamate desuccinylase, EC 3.5.1.96
   H2O + N2-Succinyl-L-glutamate → L-Glutamate + Succinate  (cytosol)
   Genes: astE

29. Ornithine cyclodeaminase, EC 4.3.1.12
   Ornithine → Ammonium + L-Proline  (cytosol)
   Genes: WP_044735058.1

30. Ornithine Decarboxylase, EC 4.1.1.17
   H+ + Ornithine → CO2 + Putrescine  (cytosol)
   Genes: speF or WP_044735318.1

31. Adenosylmethionine decarboxylase, EC 4.1.1.50
   S-Adenosyl-L-methionine + H+ → S-Adenosylmethioninamine + CO2  (cytosol)
   Genes: WP_044734378.1

32. Aminopeptidase (pro-gly)
   H2O + L-Prolinylglycine → Glycine + L-Proline  (cytosol)
   Genes: WP_025886963.1 or pepA or WP_044733910.1 or WP_044734606.1

33. Arginine decarboxylase, EC 4.1.1.19
   L-Arginine + H+ → Agmatine + CO2  (periplasm)
   Genes: speA

34. Carbamoyl-phosphate synthase (glutamine-hydrolysing), EC 6.3.5.5
   2 ATP + L-Glutamine + H2O + Bicarbonate → 2 ADP + Carbamoyl phosphate + L-Glutamate + 2 H+ + Phosphate  (cytosol)
   Genes: carA or E1N14_RS16035 or WP_028780664.1 or (carA and WP_028780664.1)

Genes: WP_044733907.1, WP_044733476.1, argA, WP_044733474.1, E1N14_RS03285, WP_044734378.1, speB, WP_044733475.1, WP_025886963.1, pepA, WP_044733910.1, WP_044734606.1, speA, WP_044733553.1, WP_025889296.1, WP_039035546.1, carA, E1N14_RS16035, WP_028780664.1, WP_044733610.1, WP_044733913.1, proB, E1N14_RS15960, WP_039036118.1, WP_044735058.1, speF, WP_044735318.1, WP_044733740.1, WP_044733986.1, WP_044734782.1, astE, WP_044733670.1, WP_028780529.1, WP_044734377.1, gabD, WP_044734029.1, WP_044734700.1